Hypericibacter-adhaerens (paromita98/RECONSTRUCTION-OF-GENOME-SCALE-METABOLIC-MODEL): mycolyl-arabinogalactan-peptidoglycan complex biosynthesis
Organism: Hypericibacter adhaerens
3 reactions.

1. UDPglucose 4-epimerase (rxn00214_c0), EC 5.1.3.2
   UDP-glucose ⇌ UDP-galactose  (cytosol)

2. UDP-N-acetyl-D-glucosamine 4-epimerase (rxn00295_c0), EC 5.1.3.7
   UDP-N-acetylglucosamine ⇌ UDP-N-acetyl-D-galactosamine  (cytosol)

3. dTDPglucose 4-epimerase (rxn02138_c0), EC 5.1.3.2
   dTDPglucose ⇌ dTDP-galactose  (cytosol)